# Photosynthesis - Mangifera indica (mango)
KEGG pathway minc00195
Organism: Mangifera indica (mango) (Eukaryotes > Plants > Eudicots > Sumac family)
Projected from a reference pathway through KEGG orthologs, so not all of it need apply to this organism.
Class: Metabolism > Energy metabolism

Reactions:
* Plastoquinol + Oxidized plastocyanin => Plastoquinone + Reduced plastocyanin. Plastoquinol + 2 Oxidized plastocyanin + 2 H+ <=> Plastoquinone + 2 Reduced plastocyanin + 4 H+ (R03817, EC 7.1.1.6). Catalysed by cytochrome b6-f complex iron-sulfur subunit: 123196593, 123224144.
* Plastoquinone + H2O => Plastoquinol + Oxygen. 2 H2O + 2 Plastoquinone + 4 hn <=> Oxygen + 2 Plastoquinol (R09503, EC 1.10.3.9). Catalysed by photosystem II P680 reaction center D1 protein: psbA (33351731); photosystem II P680 reaction center D2 protein: psbD (33351767).
* Reduced plastocyanin + Oxidized ferredoxin => Oxidized plastocyanin + Reduced ferredoxin. Reduced plastocyanin + Oxidized ferredoxin + hn <=> Oxidized plastocyanin + Reduced ferredoxin (R09542, EC 1.97.1.12). Catalysed by photosystem I P700 chlorophyll a apoprotein A1: psaA (33351759); photosystem I P700 chlorophyll a apoprotein A2: psaB (33351760); photosystem I iron-sulfur center: psaC (33351829).

Other genes on the map:
* atpI (33351744): ATP synthase CF0 subunit IV [K02108]
* 123194345: F-type H+-transporting ATPase subunit b [K02109]
* 123200351: F-type H+-transporting ATPase subunit b [K02109]
* atpF (33351742): ATP synthase CF0 subunit I [K02109]
* atpH (33351743): ATP synthase CF0 subunit III [K02110]
* atpA (33351741): ATP synthase CF1 alpha subunit [K02111; EC 7.1.2.2, 7.2.2.1]
* atpB (33351777): ATP synthase CF1 beta subunit [K02112; EC 7.1.2.2, 7.2.2.1]
* 123202705: F-type H+-transporting ATPase subunit delta [K02113]
* 123223812: F-type H+-transporting ATPase subunit delta [K02113]
* 123229825: F-type H+-transporting ATPase subunit delta [K02113]
* atpE (33351776): ATP synthase CF1 epsilon subunit [K02114]
* 123192746: F-type H+-transporting ATPase subunit gamma [K02115]
* 123201403: F-type H+-transporting ATPase subunit gamma [K02115]
* 123218697: F-type H+-transporting ATPase subunit gamma [K02115]
* 123228183: F-type H+-transporting ATPase subunit gamma [K02115]
* petA (33351783): apocytochrome f [K02634]
* petB (33351801): cytochrome b6 [K02635]
* petD (33351802): cytochrome b6-f complex subunit 4 [K02637]
* petG (33351789): cytochrome b6-f complex subunit 5 [K02640]
* 123196908: ferredoxin--NADP reductase, leaf-type isozyme, chloroplastic [K02641; EC 1.18.1.2]
* 123199054: ferredoxin--NADP reductase, leaf-type isozyme, chloroplastic-like [K02641; EC 1.18.1.2]
* 123219394: ferredoxin--NADP reductase, root isozyme, chloroplastic-like [K02641; EC 1.18.1.2]
* psaI (33351780): photosystem I subunit VIII [K02696]
* psaJ (33351792): photosystem I subunit IX [K02697]
* 123195612: photosystem I subunit XI [K02699]
* psbB (33351797): photosystem II CP47 chlorophyll apoprotein [K02704]
* psbC (33351766): photosystem II CP43 chlorophyll apoprotein [K02705]
* psbE (33351787): photosystem II cytochrome b559 subunit alpha [K02707]
* psbF (33351786): photosystem II cytochrome b559 subunit beta [K02708]
* psbH (33351800): photosystem II PsbH protein [K02709]
* psbI (33351737): photosystem II PsbI protein [K02710]
* psbJ (33351784): photosystem II PsbJ protein [K02711]
* psbK (33351736): photosystem II PsbK protein [K02712]
* psbL (33351785): photosystem II PsbL protein [K02713]
* 123199415: photosystem II oxygen-evolving enhancer protein 1 [K02716]
* psbT (33351798): photosystem II PsbT protein [K02718]
* psbZ (33351764): photosystem II PsbZ protein [K02724]
* 123221168: photosystem II 10kDa protein [K03541]
* petN (33351750): cytochrome b6-f complex subunit 8 [K03689]
* 123198649: cytochrome c6 [K08906]
* 123225196: photosystem I subunit PsaO [K14332]

Modules complete in this genome:
* F-type ATPase, prokaryotes and chloroplasts (M00157)
* Photosystem II (M00161)
